One subsystem of EMBL GEMs Zymobacter palmae DSM 10491, a genome-scale metabolic model of Zymobacter palmae DSM 10491: 11 reactions and 10 genes.
The model file names no subsystems; reactions are grouped by the subsystem or pathway that their identifiers have in BiGG, VMH, KEGG or MetaCyc, so a group may be only a fragment of its pathway.

reaction | equation | compartment | EC | gene rule | PMID
Glucose 6-phosphate dehydrogenase | D-Glucose 6-phosphate + NADP+ <=> 6-phospho-D-glucono-1,5-lactone + H+ + NADPH | cytosol | 1.1.1.49 | WP_027705575.1 | -
6-phosphogluconolactonase | 6-phospho-D-glucono-1,5-lactone + H2O => 6-Phospho-D-gluconate + H+ | cytosol | 3.1.1.31 | WP_027705576.1 or WP_051523849.1 | -
6-phosphogluconate dehydratase | 6-Phospho-D-gluconate => 2-Dehydro-3-deoxy-D-gluconate 6-phosphate + H2O | cytosol | 4.2.1.12 | WP_027706257.1 | -
2-dehydro-3-deoxy-phosphogluconate aldolase | 2-Dehydro-3-deoxy-D-gluconate 6-phosphate => Glyceraldehyde 3-phosphate + Pyruvate | cytosol | 4.1.2.55 | WP_027706255.1 | -
Transaldolase | Glyceraldehyde 3-phosphate + Sedoheptulose 7-phosphate <=> D-Erythrose 4-phosphate + D-Fructose 6-phosphate | cytosol | 2.2.1.2 | WP_027706184.1 | -
Transketolase | D-Erythrose 4-phosphate + D-Xylulose 5-phosphate <=> D-Fructose 6-phosphate + Glyceraldehyde 3-phosphate | cytosol | 2.2.1.1 | WP_027704292.1 | -
Transketolase | Alpha-D-Ribose 5-phosphate + D-Xylulose 5-phosphate <=> Glyceraldehyde 3-phosphate + Sedoheptulose 7-phosphate | cytosol | 2.2.1.1 | WP_027704292.1 | -
Glucose 6 phosphate isomerase | D-Glucose 6-phosphate <=> Beta D glucose 6 phosphate | cytosol | 5.3.1.9 | WP_027704697.1 | -
Beta-D-Glucose-6-phosphate NADP+ 1-oxoreductase | NADP+ + Beta D glucose 6 phosphate => 6-phospho-D-glucono-1,5-lactone + H+ + NADPH | cytosol | 1.1.1.49 | WP_027705575.1 | -
Ribose-5-phosphate isomerase | Alpha-D-Ribose 5-phosphate <=> D-Ribulose 5-phosphate | cytosol | 5.3.1.6 | WP_084261707.1 | -
Ribulose 5-phosphate 3-epimerase | D-Ribulose 5-phosphate <=> D-Xylulose 5-phosphate | cytosol | 5.1.3.1 | WP_038278885.1 | -

Genes: WP_027706255.1, WP_027706257.1, WP_027705575.1, WP_027704697.1, WP_027705576.1, WP_051523849.1, WP_038278885.1, WP_084261707.1, WP_027706184.1, WP_027704292.1

Subsystem: Pentose phosphate pathway